EMBL GEMs Chryseobacterium frigidisoli DSM 26000: Glycerophospholipid metabolism
Organism: Chryseobacterium frigidisoli DSM 26000
73 reactions and 7 genes.
The model file names no subsystems; reactions are grouped by the subsystem or pathway that their identifiers have in BiGG, VMH, KEGG or MetaCyc, so a group may be only a fragment of its pathway.

1. 2-acyl-glycerophospho-ethanolamine acyltransferase (n-C14:1) (2AGPEAT141)
   2-Acyl-sn-glycero-3-phosphoethanolamine (n-C14:1) + ATP + Tetradecenoate (n-C14:1) → AMP + Phosphatidylethanolamine (ditetradec-7-enoyl, n-C14:1) + Diphosphate  (cytosol)

2. 2-acyl-glycerophospho-glycerol acyltransferase (n-C12:0) (2AGPGAT120)
   2-Acyl-sn-glycero-3-phosphoglycerol (n-C12:0) + ATP + Dodecanoate (n-C12:0) → AMP + Phosphatidylglycerol (didodecanoyl, n-C12:0) + Diphosphate  (cytosol)

3. 2-acyl-glycerophospho-glycerol acyltransferase (n-C14:0) (2AGPGAT140)
   2-Acyl-sn-glycero-3-phosphoglycerol (n-C14:0) + ATP + Tetradecanoate (n-C14:0) → AMP + Phosphatidylglycerol (ditetradecanoyl, n-C14:0) + Diphosphate  (cytosol)

4. 2-acyl-glycerophospho-glycerol acyltransferase (n-C16:0) (2AGPGAT160)
   2-Acyl-sn-glycero-3-phosphoglycerol (n-C16:0) + ATP + Hexadecanoate (n-C16:0) → AMP + Phosphatidylglycerol (dihexadecanoyl, n-C16:0) + Diphosphate  (cytosol)

5. Aldose reductase (acetol) (ALR4x)
   Acetol + H+ + Nicotinamide adenine dinucleotide - reduced → (R)-Propane-1,2-diol + Nicotinamide adenine dinucleotide  (cytosol)

6. Diacylglycerol kinase (n-C12:0) (DAGK120)
   1,2-Diacyl-sn-glycerol (didodecanoyl, n-C12:0) + ATP → ADP + H+ + 1,2-didodecanoyl-sn-glycerol 3-phosphate  (cytosol)
   Genes: WP_090078787.1

7. CDP-diacylglycerol synthetase (n-C12:0) (DASYN120), EC 2.7.7.41
   CTP + H+ + 1,2-didodecanoyl-sn-glycerol 3-phosphate → CDP-1,2-didodecanoylglycerol + Diphosphate  (cytosol)
   Genes: WP_090080476.1 or WP_090081118.1

8. Phosphatidylserine syntase (n-C12:0) (PSSA120), EC 2.7.8.8
   CDP-1,2-didodecanoylglycerol + L-Serine → CMP + H+ + Phosphatidylserine (didodecanoyl, n-C12:0)  (cytosol)
   Genes: WP_090082506.1

9. Phosphatidylserine decarboxylase (n-C12:0) (PSD120), EC 4.1.1.65
   H+ + Phosphatidylserine (didodecanoyl, n-C12:0) → CO2 + Phosphatidylethanolamine (didodecanoyl, n-C12:0)  (cytosol)
   Genes: WP_090080095.1

10. Diacylglycerol kinase (n-C14:0) (DAGK140)
   1,2-Diacyl-sn-glycerol (ditetradecanoyl, n-C14:0) + ATP → ADP + H+ + 1,2-ditetradecanoyl-sn-glycerol 3-phosphate  (cytosol)
   Genes: WP_090078787.1

11. CDP-diacylglycerol synthetase (n-C14:0) (DASYN140), EC 2.7.7.41
   CTP + H+ + 1,2-ditetradecanoyl-sn-glycerol 3-phosphate → CDP-1,2-ditetradecanoylglycerol + Diphosphate  (cytosol)
   Genes: WP_090080476.1 or WP_090081118.1

12. Phosphatidylserine syntase (n-C14:0) (PSSA140)
   CDP-1,2-ditetradecanoylglycerol + L-Serine → CMP + H+ + Phosphatidylserine (ditetradecanoyl, n-C14:0)  (cytosol)
   Genes: WP_090082506.1

13. Phosphatidylserine decarboxylase (n-C14:0) (PSD140)
   H+ + Phosphatidylserine (ditetradecanoyl, n-C14:0) → CO2 + Phosphatidylethanolamine (ditetradecanoyl, n-C14:0)  (cytosol)
   Genes: WP_090080095.1

14. Diacylglycerol kinase (n-C14:1) (DAGK141)
   1,2-Diacyl-sn-glycerol (ditetradec-7-enoyl, n-C14:1) + ATP → ADP + H+ + 1,2-ditetradec-7-enoyl-sn-glycerol 3-phosphate  (cytosol)
   Genes: WP_090078787.1

15. CDP-diacylglycerol synthetase (n-C14:1) (DASYN141), EC 2.7.7.41
   CTP + H+ + 1,2-ditetradec-7-enoyl-sn-glycerol 3-phosphate → CDP-1,2-ditetradec-7-enoylglycerol + Diphosphate  (cytosol)
   Genes: WP_090080476.1

16. Phosphatidylserine syntase (n-C14:1) (PSSA141)
   CDP-1,2-ditetradec-7-enoylglycerol + L-Serine → CMP + H+ + Phosphatidylserine (ditetradec-7-enoyl, n-C14:1)  (cytosol)
   Genes: WP_090082506.1

17. Phosphatidylserine decarboxylase (n-C14:1) (PSD141)
   H+ + Phosphatidylserine (ditetradec-7-enoyl, n-C14:1) → CO2 + Phosphatidylethanolamine (ditetradec-7-enoyl, n-C14:1)  (cytosol)
   Genes: WP_090080095.1

18. Diacylglycerol kinase (n-C16:0) (DAGK160), EC 2.7.1.107
   1,2-Diacyl-sn-glycerol (dihexadecanoyl, n-C16:0) + ATP → ADP + H+ + 1,2-dihexadecanoyl-sn-glycerol 3-phosphate  (cytosol)
   Genes: WP_090078787.1

19. CDP-diacylglycerol synthetase (n-C16:0) (DASYN160), EC 2.7.7.41
   CTP + H+ + 1,2-dihexadecanoyl-sn-glycerol 3-phosphate → CDP-1,2-dihexadecanoylglycerol + Diphosphate  (cytosol)
   Genes: WP_090080476.1 or WP_090081118.1

20. Phosphatidylserine syntase (n-C16:0) (PSSA160), EC 2.7.8.8
   CDP-1,2-dihexadecanoylglycerol + L-Serine → CMP + H+ + Phosphatidylserine (dihexadecanoyl, n-C16:0)  (cytosol)
   Genes: WP_090082506.1

21. Phosphatidylserine decarboxylase (n-C16:0) (PSD160), EC 4.1.1.65
   H+ + Phosphatidylserine (dihexadecanoyl, n-C16:0) → CO2 + Phosphatidylethanolamine (dihexadecanoyl, n-C16:0)  (cytosol)
   Genes: WP_090080095.1

22. Diacylglycerol kinase (n-C16:1) (DAGK161)
   1,2-Diacyl-sn-glycerol (dihexadec-9-enoyl, n-C16:1) + ATP → ADP + H+ + 1,2-dihexadec-9-enoyl-sn-glycerol 3-phosphate  (cytosol)
   Genes: WP_090078787.1

23. CDP-diacylglycerol synthetase (n-C16:1) (DASYN161), EC 2.7.7.41
   CTP + H+ + 1,2-dihexadec-9-enoyl-sn-glycerol 3-phosphate → CDP-1,2-dihexadec-9-enoylglycerol + Diphosphate  (cytosol)
   Genes: WP_090080476.1 or WP_090081118.1

24. Phosphatidylserine syntase (n-C16:1) (PSSA161), EC 2.7.8.8
   CDP-1,2-dihexadec-9-enoylglycerol + L-Serine → CMP + H+ + Phosphatidylserine (dihexadec-9-enoyl, n-C16:1)  (cytosol)
   Genes: WP_090082506.1

25. Phosphatidylserine decarboxylase (n-C16:1) (PSD161), EC 4.1.1.65
   H+ + Phosphatidylserine (dihexadec-9-enoyl, n-C16:1) → CO2 + Phosphatidylethanolamine (dihexadec-9enoyl, n-C16:1)  (cytosol)
   Genes: WP_090080095.1

26. Diacylglycerol kinase (n-C18:0) (DAGK180)
   1,2-Diacyl-sn-glycerol (dioctadecanoyl, n-C18:0) + ATP → ADP + H+ + 1,2-dioctadecanoyl-sn-glycerol 3-phosphate  (cytosol)
   Genes: WP_090078787.1

27. CDP-diacylglycerol synthetase (n-C18:0) (DASYN180), EC 2.7.7.41
   CTP + H+ + 1,2-dioctadecanoyl-sn-glycerol 3-phosphate → CDP-1,2-dioctadecanoylglycerol + Diphosphate  (cytosol)
   Genes: WP_090080476.1 or WP_090081118.1

28. Phosphatidylserine syntase (n-C18:0) (PSSA180), EC 2.7.8.8
   CDP-1,2-dioctadecanoylglycerol + L-Serine → CMP + H+ + Phosphatidylserine (dioctadecanoyl, n-C18:0)  (cytosol)
   Genes: WP_090082506.1

29. Phosphatidylserine decarboxylase (n-C18:0) (PSD180), EC 4.1.1.65
   H+ + Phosphatidylserine (dioctadecanoyl, n-C18:0) → CO2 + Phosphatidylethanolamine (dioctadecanoyl, n-C18:0)  (cytosol)
   Genes: WP_090080095.1

30. Diacylglycerol kinase (n-C18:1) (DAGK181)
   1,2-Diacyl-sn-glycerol (dioctadec-11-enoyl, n-C18:1) + ATP → ADP + H+ + 1,2-dioctadec-11-enoyl-sn-glycerol 3-phosphate  (cytosol)
   Genes: WP_090078787.1

31. CDP-diacylglycerol synthetase (n-C18:1) (DASYN181), EC 2.7.7.41
   CTP + H+ + 1,2-dioctadec-11-enoyl-sn-glycerol 3-phosphate → CDP-1,2-dioctadec-11-enoylglycerol + Diphosphate  (cytosol)
   Genes: WP_090080476.1 or WP_090081118.1

32. Phosphatidylserine syntase (n-C18:1) (PSSA181), EC 2.7.8.8
   CDP-1,2-dioctadec-11-enoylglycerol + L-Serine → CMP + H+ + Phosphatidylserine (dioctadec-11-enoyl, n-C18:1)  (cytosol)
   Genes: WP_090082506.1

33. Phosphatidylserine decarboxylase (n-C18:1) (PSD181), EC 4.1.1.65
   H+ + Phosphatidylserine (dioctadec-11-enoyl, n-C18:1) → CO2 + Phosphatidylethanolamine (dioctadec-11-enoyl, n-C18:1)  (cytosol)
   Genes: WP_090080095.1

34. Lysophospholipase L2 (2-acylglycerophosphotidate, n-C16:1) (LPLIPAL2A161)
   2-hexadec-9-enoyl-sn-glycerol 3-phosphate + H2O → Glycerol 3-phosphate + 2 H+ + Hexadecenoate (n-C16:1)  (cytosol)

35. Glycerol-3-phosphate acyltransferase (C12:0) (G3PAT120), EC 2.3.1.15
   Dodecanoyl-ACP (n-C12:0ACP) + Glycerol 3-phosphate → 1-dodecanoyl-sn-glycerol 3-phosphate + Acyl carrier protein  (cytosol)

36. 1-tetradecanoyl-sn-glycerol 3-phosphate O-acyltransferase (n-C12:0) (AGPAT120), EC 2.3.1.51
   1-dodecanoyl-sn-glycerol 3-phosphate + Dodecanoyl-ACP (n-C12:0ACP) → Acyl carrier protein + 1,2-didodecanoyl-sn-glycerol 3-phosphate  (cytosol)
   Genes: WP_090079898.1

37. Glycerol-3-phosphate acyltransferase (C14:0) (G3PAT140), EC 2.3.1.15
   Glycerol 3-phosphate + Myristoyl-ACP (n-C14:0ACP) → 1-tetradecanoyl-sn-glycerol 3-phosphate + Acyl carrier protein  (cytosol)

38. 1-tetradecanoyl-sn-glycerol 3-phosphate O-acyltransferase (n-C14:0) (AGPAT140), EC 2.3.1.51
   1-tetradecanoyl-sn-glycerol 3-phosphate + Myristoyl-ACP (n-C14:0ACP) → Acyl carrier protein + 1,2-ditetradecanoyl-sn-glycerol 3-phosphate  (cytosol)
   Genes: WP_090079898.1

39. Glycerol-3-phosphate acyltransferase (C14:1) (G3PAT141), EC 2.3.1.15
   Glycerol 3-phosphate + Cis-tetradec-7-enoyl-[acyl-carrier protein] (n-C14:1) → 1-tetradec-7-enoyl-sn-glycerol 3-phosphate + Acyl carrier protein  (cytosol)

40. 1-tetradec-7-enoyl-sn-glycerol 3-phosphate O-acyltransferase (n-C14:1) (AGPAT141), EC 2.3.1.51
   1-tetradec-7-enoyl-sn-glycerol 3-phosphate + Cis-tetradec-7-enoyl-[acyl-carrier protein] (n-C14:1) → Acyl carrier protein + 1,2-ditetradec-7-enoyl-sn-glycerol 3-phosphate  (cytosol)
   Genes: WP_090079898.1

41. Glycerol-3-phosphate acyltransferase (C16:0) (G3PAT160), EC 2.3.1.15
   Glycerol 3-phosphate + Palmitoyl-ACP (n-C16:0ACP) → 1-hexadecanoyl-sn-glycerol 3-phosphate + Acyl carrier protein  (cytosol)

42. 1-hexadecanoyl-sn-glycerol 3-phosphate O-acyltransferase (n-C16:0) (AGPAT160), EC 2.3.1.51
   1-hexadecanoyl-sn-glycerol 3-phosphate + Palmitoyl-ACP (n-C16:0ACP) → Acyl carrier protein + 1,2-dihexadecanoyl-sn-glycerol 3-phosphate  (cytosol)
   Genes: WP_090079898.1

43. Glycerol-3-phosphate acyltransferase (C16:1) (G3PAT161), EC 2.3.1.15
   Glycerol 3-phosphate + Cis-hexadec-9-enoyl-[acyl-carrier protein] (n-C16:1) → 1-hexadec-9-enoyl-sn-glycerol 3-phosphate + Acyl carrier protein  (cytosol)

44. 1-hexadec-7-enoyl-sn-glycerol 3-phosphate O-acyltransferase (n-C16:1) (AGPAT161), EC 2.3.1.51
   1-hexadec-9-enoyl-sn-glycerol 3-phosphate + Cis-hexadec-9-enoyl-[acyl-carrier protein] (n-C16:1) → Acyl carrier protein + 1,2-dihexadec-9-enoyl-sn-glycerol 3-phosphate  (cytosol)
   Genes: WP_090079898.1

45. Glycerol-3-phosphate acyltransferase (C18:0) (G3PAT180), EC 2.3.1.15
   Glycerol 3-phosphate + Octadecanoyl-ACP (n-C18:0ACP) → 1-octadecanoyl-sn-glycerol 3-phosphate + Acyl carrier protein  (cytosol)

46. 1-octadecanoyl-sn-glycerol 3-phosphate O-acyltransferase (n-C18:0) (AGPAT180), EC 2.3.1.51
   1-octadecanoyl-sn-glycerol 3-phosphate + Octadecanoyl-ACP (n-C18:0ACP) → Acyl carrier protein + 1,2-dioctadecanoyl-sn-glycerol 3-phosphate  (cytosol)
   Genes: WP_090079898.1

47. Glycerol-3-phosphate acyltransferase (C18:1) (G3PAT181), EC 2.3.1.15
   Glycerol 3-phosphate + Cis-octadec-11-enoyl-[acyl-carrier protein] (n-C18:1) → 1-octadec-11-enoyl-sn-glycerol 3-phosphate + Acyl carrier protein  (cytosol)

48. 1-octadec-7-enoyl-sn-glycerol 3-phosphate O-acyltransferase (n-C18:1) (AGPAT181), EC 2.3.1.51
   1-octadec-11-enoyl-sn-glycerol 3-phosphate + Cis-octadec-11-enoyl-[acyl-carrier protein] (n-C18:1) → Acyl carrier protein + 1,2-dioctadec-11-enoyl-sn-glycerol 3-phosphate  (cytosol)
   Genes: WP_090079898.1

49. Glycerol-3-phosphate dehydrogenase (NAD) (G3PD1), EC 1.1.1.94
   Glycerol 3-phosphate + Nicotinamide adenine dinucleotide ⇌ Dihydroxyacetone phosphate + H+ + Nicotinamide adenine dinucleotide - reduced  (cytosol)
   Genes: WP_090078694.1

50. Lysophospholipase L2 (2-acylglycerophosphotidate, n-C18:1) (LPLIPAL2A181)
   2-octadec-11-enoyl-sn-glycerol 3-phosphate + H2O → Glycerol 3-phosphate + 2 H+ + Octadecenoate (n-C18:1)  (cytosol)

51. Phosphatidate phosphatase (periplasmic, n-C12:0) (PAPA120pp)
   H2O + 1,2-didodecanoyl-sn-glycerol 3-phosphate → 1,2-Diacyl-sn-glycerol (didodecanoyl, n-C12:0) + Phosphate  (periplasm)

52. Phosphatidate phosphatase (periplasmic, n-C14:0) (PAPA140pp)
   H2O + 1,2-ditetradecanoyl-sn-glycerol 3-phosphate → 1,2-Diacyl-sn-glycerol (ditetradecanoyl, n-C14:0) + Phosphate  (periplasm)

53. Phosphatidate phosphatase (periplasmic, n-C14:1) (PAPA141pp)
   H2O + 1,2-ditetradec-7-enoyl-sn-glycerol 3-phosphate → 1,2-Diacyl-sn-glycerol (ditetradec-7-enoyl, n-C14:1) + Phosphate  (periplasm)

54. Phosphatidate phosphatase (periplasmic, n-C16:0) (PAPA160pp), EC 3.1.3.4
   H2O + 1,2-dihexadecanoyl-sn-glycerol 3-phosphate → 1,2-Diacyl-sn-glycerol (dihexadecanoyl, n-C16:0) + Phosphate  (periplasm)

55. Phosphatidate phosphatase (periplasmic, n-C16:1) (PAPA161pp)
   H2O + 1,2-dihexadec-9-enoyl-sn-glycerol 3-phosphate → 1,2-Diacyl-sn-glycerol (dihexadec-9-enoyl, n-C16:1) + Phosphate  (periplasm)

56. Phosphatidate phosphatase (periplasmic, n-C18:0) (PAPA180pp)
   H2O + 1,2-dioctadecanoyl-sn-glycerol 3-phosphate → 1,2-Diacyl-sn-glycerol (dioctadecanoyl, n-C18:0) + Phosphate  (periplasm)

57. Phosphatidate phosphatase (periplasmic, n-C18:1) (PAPA181pp)
   H2O + 1,2-dioctadec-11-enoyl-sn-glycerol 3-phosphate → 1,2-Diacyl-sn-glycerol (dioctadec-11-enoyl, n-C18:1) + Phosphate  (periplasm)

58. Phospholipase A1 (phosphatidate, n-C16:1) (periplasm) (PLIPA1A161pp)
   H2O + 1,2-dihexadec-9-enoyl-sn-glycerol 3-phosphate → 2-hexadec-9-enoyl-sn-glycerol 3-phosphate + Hexadecenoate (n-C16:1)  (periplasm)

59. Phospholipase A1 (phosphatidate, n-C18:1) (periplasm) (PLIPA1A181pp)
   H2O + 1,2-dioctadec-11-enoyl-sn-glycerol 3-phosphate → 2-octadec-11-enoyl-sn-glycerol 3-phosphate + Octadecenoate (n-C18:1)  (periplasm)

60. Phospholipase A1 (phosphatidylethanolamine, n-C14:1) (periplasm) (PLIPA1E141pp)
   H2O + Phosphatidylethanolamine (ditetradec-7-enoyl, n-C14:1) → 2-Acyl-sn-glycero-3-phosphoethanolamine (n-C14:1) + H+ + Tetradecenoate (n-C14:1)  (periplasm)

61. Phospholipase A1 (phosphatidylglycerol, n-C12:0) (periplasm) (PLIPA1G120pp)
   H2O + Phosphatidylglycerol (didodecanoyl, n-C12:0) → 2-Acyl-sn-glycero-3-phosphoglycerol (n-C12:0) + Dodecanoate (n-C12:0) + H+  (periplasm)

62. Phospholipase A1 (phosphatidylglycerol, n-C14:0) (periplasm) (PLIPA1G140pp)
   H2O + Phosphatidylglycerol (ditetradecanoyl, n-C14:0) → 2-Acyl-sn-glycero-3-phosphoglycerol (n-C14:0) + H+ + Tetradecanoate (n-C14:0)  (periplasm)

63. Phospholipase A1 (phosphatidylglycerol, n-C16:0) (periplasm) (PLIPA1G160pp)
   H2O + Phosphatidylglycerol (dihexadecanoyl, n-C16:0) → 2-Acyl-sn-glycero-3-phosphoglycerol (n-C16:0) + H+ + Hexadecanoate (n-C16:0)  (periplasm)

64. Phospholipase A2 (phosphatidylethanolamine, n-C12:0) (periplasm) (PLIPA2E120pp)
   H2O + Phosphatidylethanolamine (didodecanoyl, n-C12:0) → 1-Acyl-sn-glycero-3-phosphoethanolamine (n-C12:0) + Dodecanoate (n-C12:0) + H+  (periplasm)

65. Lysophospholipase L1 (2-acylglycerophosphoethanolamine, n-C12:0) (periplasm) (LPLIPAL1E120pp)
   1-Acyl-sn-glycero-3-phosphoethanolamine (n-C12:0) + H2O → Dodecanoate (n-C12:0) + Sn-Glycero-3-phosphoethanolamine + H+  (periplasm)

66. Phospholipase A2 (phosphatidylethanolamine, n-C14:0) (periplasm) (PLIPA2E140pp)
   H2O + Phosphatidylethanolamine (ditetradecanoyl, n-C14:0) → 1-Acyl-sn-glycero-3-phosphoethanolamine (n-C14:0) + H+ + Tetradecanoate (n-C14:0)  (periplasm)

67. Lysophospholipase L1 (2-acylglycerophosphoethanolamine, n-C14:0) (periplasm) (LPLIPAL1E140pp)
   1-Acyl-sn-glycero-3-phosphoethanolamine (n-C14:0) + H2O → Sn-Glycero-3-phosphoethanolamine + H+ + Tetradecanoate (n-C14:0)  (periplasm)

68. Phospholipase A2 (phosphatidylethanolamine, n-C14:1) (periplasm) (PLIPA2E141pp)
   H2O + Phosphatidylethanolamine (ditetradec-7-enoyl, n-C14:1) → 1-Acyl-sn-glycero-3-phosphoethanolamine (n-C14:1) + H+ + Tetradecenoate (n-C14:1)  (periplasm)

69. Lysophospholipase L1 (2-acylglycerophosphoethanolamine, n-C14:1) (periplasm) (LPLIPAL1E141pp)
   1-Acyl-sn-glycero-3-phosphoethanolamine (n-C14:1) + H2O → Sn-Glycero-3-phosphoethanolamine + H+ + Tetradecenoate (n-C14:1)  (periplasm)

70. Phospholipase A2 (phosphatidylethanolamine, n-C16:0) (periplasm) (PLIPA2E160pp)
   H2O + Phosphatidylethanolamine (dihexadecanoyl, n-C16:0) → 1-Acyl-sn-glycero-3-phosphoethanolamine (n-C16:0) + H+ + Hexadecanoate (n-C16:0)  (periplasm)

71. Lysophospholipase L1 (2-acylglycerophosphoethanolamine, n-C16:0) (periplasm) (LPLIPAL1E160pp)
   1-Acyl-sn-glycero-3-phosphoethanolamine (n-C16:0) + H2O → Sn-Glycero-3-phosphoethanolamine + H+ + Hexadecanoate (n-C16:0)  (periplasm)

72. Phospholipase A2 (phosphatidylethanolamine, n-C18:0) (periplasm) (PLIPA2E180pp)
   H2O + Phosphatidylethanolamine (dioctadecanoyl, n-C18:0) → 1-Acyl-sn-glycero-3-phosphoethanolamine (n-C18:0) + H+ + Octadecanoate (n-C18:0)  (periplasm)

73. Lysophospholipase L1 (2-acylglycerophosphoethanolamine, n-C18:0) (periplasm) (LPLIPAL1E180pp)
   1-Acyl-sn-glycero-3-phosphoethanolamine (n-C18:0) + H2O → Sn-Glycero-3-phosphoethanolamine + H+ + Octadecanoate (n-C18:0)  (periplasm)